AGORA2 Parabacteroides goldsteinii CL02T12C30: Methane metabolism
Organism: Parabacteroides goldsteinii CL02T12C30
4 reactions and 5 genes.
Reactions are grouped by the subsystem they have in other AGORA2 strains.

- D-arabino-6-Phospho-hex-3-ulose <=> D-Fructose 6-phosphate in the cytoplasm. 6-phospho-3-hexuloisomerase (EC 5.3.1.27), encoded by HMPREF1076_RS08395 or WP_007654586.1 or WP_007653152.1.
- alpha,beta-Dihydroxyethyl-ThDP + formaldehyde <=> glycerone + H+ + Thiamine diphosphate in the cytoplasm. alpha,beta-Dihydroxyethyl-TPP:formaldehyde glycolaldehydetransferase, encoded by WP_009859894.1.
- formaldehyde + D-xylulose 5-phosphate(2-) <=> glycerone + Glyceraldehyde 3-phosphate in the cytoplasm. D-Xylulose-5-phosphate:formaldehyde glycolaldehydetransferase, encoded by WP_009859894.1.
- 5,10-Methylenetetrahydromethanopterin + NADP+ <=> 5,10-Methenyl-5,6,7,8-tetrahydromethanopterin + NADPH in the cytoplasm. 5,10-Methylenetetrahydromethanopterin: NADP+ Oxidoreductase, encoded by pruA.

Genes: HMPREF1076_RS08395, WP_007654586.1, WP_007653152.1, WP_009859894.1, pruA